Predicted complex AHCYL1-AHCYL2-FAM13C-PITX2
Organism: Homo sapiens
Complex Portal accession: CPX-22934

Components:
- AHCYL1 (S-adenosylhomocysteine hydrolase-like protein 1, UniProt O43865)
- FAM13C (Protein FAM13C, UniProt Q8NE31)
- AHCYL2 (S-adenosylhomocysteine hydrolase-like protein 2, UniProt Q96HN2)
- PITX2 (Pituitary homeobox 2, UniProt Q99697)

hu.MAP: huMAP3_03410.1
Evidence: machine learning method evidence used in automatic assertion (ECO:0008004)